# miR-362-5p (seed AUCCUUG)

Organism: Mus musculus
Source: TargetScanHuman 8.0
Method: default predictions from seed matches in 3' UTRs; a lower score predicts stronger repression; sites lie in this species' sequence aligned to the human 3' UTR, and genes are matched by the human symbol

Members: mmu-miR-362-5p AAUCCUUGGAACCUAGGUGUGAAU; mmu-miR-500-5p AAUCCUUGCUAUCUGGGUGCUUAGU

Cumulative weighted context++ score -0.4 or lower (9):
- Sys1 (SYS1 Golgi-localized integral membrane protein homolog (S. cerevisiae))
- Nhlh1 (nescient helix loop helix 1)
- DAZ1
- DAZ2
- DAZ4
- Klhl12 (kelch-like 12)
- Nf2 (neurofibromin 2)
- Dcx (doublecortin)
- DAZ3

Score from -0.4 to -0.2 (32):
- ACRC
- Alx1 (ALX homeobox 1)
- Chsy1 (chondroitin sulfate synthase 1)
- Cpeb4 (cytoplasmic polyadenylation element binding protein 4)
- Creb1 (cAMP responsive element binding protein 1)
- Dcun1d1 (defective in cullin neddylation 1 domain containing 1)
- Dennd6a (DENN domain containing 6A)
- Dll1 (delta like canonical Notch ligand 1)
- Dpp8 (dipeptidylpeptidase 8)
- Eif3a (eukaryotic translation initiation factor 3, subunit A)
- Epdr1 (ependymin related 1)
- Erbb4 (erb-b2 receptor tyrosine kinase 4)
- Golga3 (golgin A3)
- Gpr61 (G protein-coupled receptor 61)
- Gpr63 (G protein-coupled receptor 63)
- Kcnn3 (potassium intermediate/small conductance calcium-activated channel, subfamily N, member 3)
- Kcnrg (potassium channel regulator)
- Kcns2 (K+ voltage-gated channel, subfamily S, 2)
- Luc7l3 (LUC7-like 3 (S. cerevisiae))
- Nol4 (nucleolar protein 4)
- Olig3 (oligodendrocyte transcription factor 3)
- Parg (poly (ADP-ribose) glycohydrolase)
- Plp1 (proteolipid protein (myelin) 1)
- Prkca (protein kinase C, alpha)
- Prr11 (proline rich 11)
- Psma4 (proteasome subunit alpha 4)
- Selenok (selenoprotein K)
- Slc17a7 (solute carrier family 17 (sodium-dependent inorganic phosphate cotransporter), member 7)
- Socs2 (suppressor of cytokine signaling 2)
- Spry3 (sprouty RTK signaling antagonist 3)
- Strn3 (striatin, calmodulin binding protein 3)
- Vamp4 (vesicle-associated membrane protein 4)

Score weaker than -0.2, or not scored (78):
Mlx, Thsd4, Rims4, Traf3, Pak3, Ice2, Ppip5k2, Zfp207, Rc3h1, Cul3, Kif1c, Smg1, Mthfd1l, ZNF644, Rnf11, Dkc1, Tmem115, Sema4f, Peg10, Prox1, Chd1, Trim3, Dnajc11, Gpr155, Arfgef1,
Sp9, Ap1ar, Eif2s2, Npepps, Med1, Zc3h4, Kdm5c, Mylk, Lpin1, Cc2d1b, Arhgef12, Mex3a, Plagl2, Gpr180, Lrp6, Trps1, Cdip1, Zbtb20, Nmt1, Cnksr3, Cdk5r1, P3h1, Cbfa2t3, Rlim, Snd1,
Sptbn2, Irag1, Ptprd, Ythdf3, Tmem132e, Purb, Sema3a, Rapgef6, Ube2e3, CCDC140, Aldh6a1, Ppp1r12a, Mypn, Plxnb1, Ap5m1, Trpm3, Pank3, CTC-432M15.3, Slf1, C3orf80, Adhfe1, Qtman, Usp15, Nlgn2, Ogfrl1,
Atxn1l, Tlcd5, Stx7
